Pathway: Porphyrin metabolism - Aristaeella lactis
KEGG pathway alac00860
Organism: Aristaeella lactis (Prokaryotes > Bacteria > Clostridia > Aristaeella)
Derived from the reference map by orthology, which does not show that the pathway is active here.
Only part of this genome's gene assignments is listed here.
Class: Metabolism > Metabolism of cofactors and vitamins

Reactions
  Adenosyl cobyrinate hexaamide => Adenosyl cobinamide. ATP + Adenosyl cobyrinate hexaamide + (R)-1-Aminopropan-2-ol <=> ADP + Orthophosphate + Adenosyl cobinamide (R07302, EC 6.3.1.10). Catalysed by adenosylcobinamide-phosphate synthase: cobD (JYE50_00610).
  Adenosyl cobyrinate hexaamide => Adenosyl cobinamide phosphate. Adenosyl cobyrinate hexaamide + D-1-Aminopropan-2-ol O-phosphate + ATP <=> Adenosyl cobinamide phosphate + ADP + Orthophosphate (R06529, EC 6.3.1.10). Catalysed by adenosylcobinamide-phosphate synthase: cobD.
  Dimethylbenzimidazole => N1-(5-Phospho-alpha-D-ribosyl)-5,6-dimethylbenzimidazole. Nicotinate D-ribonucleotide + Dimethylbenzimidazole <=> Nicotinate + N1-(5-Phospho-alpha-D-ribosyl)-5,6-dimethylbenzimidazole + H+ (R04148, EC 2.4.2.21). Catalysed by nicotinate-nucleotide--dimethylbenzimidazole phosphoribosyltransferase: cobT (JYE50_00620).
  N1-(5-Phospho-alpha-D-ribosyl)-5,6-dimethylbenzimidazole => alpha-Ribazole. N1-(5-Phospho-alpha-D-ribosyl)-5,6-dimethylbenzimidazole + H2O <=> alpha-Ribazole + Orthophosphate (R04594, EC 3.1.3.73). Catalysed by alpha-ribazole phosphatase: JYE50_00640.
  Bilirubin beta-diglucuronide => D-Urobilinogen. Bilirubin beta-diglucuronide + 2 H2O + 3 Reduced acceptor <=> D-Urobilinogen + 2 D-Glucuronate + 3 Acceptor (R04979, EC 3.2.1.31). Catalysed by beta-glucuronidase: uidA (JYE50_15230).
